Pseudomonas sp. KBS0707

Carbohydrate-active enzymes of this genome, by CAZy family (locus or protein name [GenBank protein]).
Taxonomy ID: 2578110
Lineage: cellular organisms; Bacteria; Pseudomonadati; Pseudomonadota; Gammaproteobacteria; Pseudomonadales; Pseudomonadaceae; Pseudomonas; unclassified Pseudomonas
Glycoside Hydrolases (GH) in 50 proteins; GlycosylTransferases (GT) in 47 proteins; Polysaccharide Lyases (PL) in 7 proteins; Carbohydrate Esterases (CE) in 2 proteins; Carbohydrate-Binding Modules (CBM) in 8 proteins

GH1
  FFH21_013205 [QDW00690.1]
GH3
  FFH21_017035 (NagZ) [QDW01343.1]
  FFH21_016335 (fragment) [QDW03440.1]
  FFH21_011730 [QDW00454.1]
  FFH21_003810 [QDV99134.1]
  FFH21_021350 (BglX) [QDW02076.1]
GH5
  FFH21_003235 [QDV99047.1]
GH10
  FFH21_024290 [QDW02578.1]
GH13
  FFH21_014055 [QDW00839.1]
  FFH21_012900 (TreS) [QDW00640.1]
  FFH21_014060 (TreS) [QDW00840.1]
  FFH21_011935 [QDW00493.1]
GH15
  FFH21_015290 [QDW01052.1]
GH18+CBM12
  FFH21_025800 [QDW02830.1]
GH19
  FFH21_003290 [QDV99056.1]
  FFH21_009935 [QDW00148.1]
  FFH21_010015 [QDW00159.1]
  FFH21_012750 [QDW00612.1]
GH23
  FFH21_017115 [QDW01358.1]
  FFH21_006965 (MltF) [QDW03353.1]
  FFH21_006590 [QDV99585.1]
  FFH21_010765 [QDW00285.1]
GH23+CBM50+CBM50+CBM50
  FFH21_009015 [QDV99986.1]
GH24
  FFH21_026690 [QDW02974.1]
GH25
  FFH21_026885 (fragment) [QDW03543.1]
GH28
  FFH21_029100 [QDW03652.1]
  FFH21_028705 [QDW03647.1]
GH32
  FFH21_028050 [QDW03554.1]
GH33
  FFH21_018280 [QDW01560.1]
  FFH21_018350 [QDW01571.1]
GH39
  FFH21_017175 [QDW01369.1]
GH68
  FFH21_011010 [QDW00331.1]
  FFH21_026910 [QDW03006.1]
  FFH21_028835 [QDW03575.1]
GH73
  FFH21_018085 (FlgJ) [QDW01525.1]
GH77
  FFH21_011940 (MalQ) [QDW00494.1]
GH102
  FFH21_004720 [QDV99278.1]
GH103
  FFH21_023595 (MltB) [QDW02452.1]
  FFH21_023565 [QDW02446.1]
  FFH21_003855 [QDV99138.1]
GH128
  FFH21_011745 [QDW00456.1]
GH186
  FFH21_027910 [QDW03173.1]
  FFH21_001625 [QDV98759.1]
  FFH21_010065 [QDW00164.1]
GHnc
  FFH21_029665 [QDW03678.1]
  FFH21_008685 (MltG) [QDV99933.1]
  FFH21_023590 [QDW02451.1]
GT2
  FFH21_001630 (MdoH) [QDV98760.1]
  FFH21_004945 [QDV99312.1]
  FFH21_005790 [QDV99452.1]
  FFH21_014920 (ArnC) [QDW00989.1]
  FFH21_016735 [QDW01288.1]
  FFH21_018065 [QDW01521.1]
  FFH21_006315 [QDV99538.1]
  FFH21_011215 [QDW00367.1]
  FFH21_001970 [QDV98819.1]
  FFH21_016755 [QDW01292.1]
GT2+GT2
  FFH21_018070 [QDW01522.1]
  FFH21_018205 [QDW01548.1]
GT4
  FFH21_016770 [QDW01295.1]
  FFH21_016760 [QDW01293.1]
  FFH21_017170 [QDW01368.1]
  FFH21_005060 [QDV99329.1]
  FFH21_002490 [QDV98915.1]
  FFH21_004900 [QDV99303.1]
  FFH21_016765 [QDW01294.1]
  FFH21_017185 [QDW01371.1]
  FFH21_017180 [QDW01370.1]
  FFH21_013195 [QDW00688.1]
  FFH21_002455 [QDV98909.1]
  FFH21_005480 [QDV99396.1]
  FFH21_019420 [QDW01740.1]
GT4+GT4
  FFH21_004930 [QDV99309.1]
GT5
  FFH21_011950 (GlgA) [QDW00496.1]
GT9
  FFH21_002445 (WaaF) [QDV98907.1]
  FFH21_002450 (WaaC) [QDV98908.1]
GT19
  FFH21_020425 [QDW01920.1]
GT28
  FFH21_021915 (MurG) [QDW02171.1]
GT30
  FFH21_002555 [QDV98928.1]
GT35
  FFH21_001610 [QDV98756.1]
GT51
  FFH21_004450 (MrcB) [QDV99234.1]
  FFH21_001790 [QDV98787.1]
  FFH21_023735 (PbpC) [QDW02474.1]
  FFH21_025630 (MtgA) [QDW02800.1]
GT73
  FFH21_014090 [QDW00845.1]
GT83
  FFH21_014935 (ArnT) [QDW00992.1]
GT104
  FFH21_019455 (EarP) [QDW01747.1]
GT119
  FFH21_021920 (FtsW) [QDW02172.1]
  FFH21_023600 (RodA) [QDW02453.1]
GT138
  FFH21_029380 [QDW03654.1]
  FFH21_004000 [QDV99157.1]
  FFH21_016115 [QDW01190.1]
GTnc
  FFH21_011905 [QDW00487.1]
  FFH21_013810 [QDW03415.1]
PL1
  FFH21_007425 [QDV99730.1]
  FFH21_021310 [QDW02069.1]
PL3
  FFH21_006565 [QDV99581.1]
PL5
  FFH21_005760 [QDV99446.1]
PL7
  FFH21_017540 [QDW01432.1]
  FFH21_002375 [QDV98894.1]
PL8
  FFH21_007955 (fragment) [QDW03359.1]
CE4
  FFH21_009325 (PuuE) [QDW00042.1]
CE11
  FFH21_021885 [QDW02165.1]
CBM48+GH13
  FFH21_011925 (GlgX) [QDW00491.1]
  FFH21_014065 (GlgB) [QDW00841.1]
  FFH21_011945 (TreZ) [QDW00495.1]
CBM50
  FFH21_020340 [QDW01903.1]
  FFH21_002710 [QDV98953.1]
  FFH21_028360 [QDW03237.1]